Organism: Cicer arietinum

Inferred computationally, by protein orthology, from the curated rice pathway; names of forms and residue numbers follow that pathway's proteins.

Steps, following the curated links (steps without a link are placed after those that make their inputs):

Reaction 1: genistein+dimethylallyl-PP->lupiwighteone+diphosphate
genistein + DMAPP → lupiwighteone + PPi
Location: cytosol
Where:
  DMAPP = prenyl diphosphate
Next: step 2, step 3

Reaction 2: genistein+dimethylallyl-PP->isowighteone+diphosphate
genistein + DMAPP → isowighteone + PPi
Location: cytosol
Next: step 3

Reaction 3: genistein+dimethylallyl-PP->wighteone+diphosphate
genistein + DMAPP → wighteone + PPi
Location: cytosol

Reaction 4: 2'-hydroxygenistein+dimethylallyl-PP->luteone+diphosphate
2'-hydroxygenistein + DMAPP → luteone + PPi
Location: cytosol

Reaction 5: 2'-hydroxygenistein+dimethylallyl-PP->phaseoluteone+diphosphate
2'-hydroxygenistein + DMAPP → phaseoluteone + PPi
Location: cytosol

Name of the pathway: Wighteone and luteone biosynthesis
Plant Reactome R-CAR-1119472; GO: flavonoid phytoalexin biosynthetic process (GO:0009716)

Part of: Secondary metabolism